One subsystem of EMBL GEMs Mucilaginibacter pineti 47C3B, a genome-scale metabolic model of Mucilaginibacter pineti 47C3B: 14 reactions and 13 genes.
The model file names no subsystems; reactions are grouped by the subsystem or pathway that their identifiers have in BiGG, VMH, KEGG or MetaCyc, so a group may be only a fragment of its pathway.

- D-erythro-1-(Imidazol-4-yl)glycerol 3-phosphate -> H2O + 3-(Imidazol-4-yl)-2-oxopropyl phosphate in the cytosol. Imidazoleglycerol-phosphate dehydratase (EC 4.2.1.19), encoded by WP_091145083.1.
- L-Glutamate + 3-(Imidazol-4-yl)-2-oxopropyl phosphate -> 2-Oxoglutarate + L-Histidinol phosphate in the cytosol. Histidinol-phosphate transaminase (EC 2.6.1.9), encoded by WP_091144486.1.
- H2O + L-Histidinol phosphate -> L-Histidinol + Phosphate in the cytosol. Histidinol-phosphatase (EC 3.1.3.15), encoded by WP_091143175.1 or WP_091145083.1.
- H2O + L-Histidinol + 2 Nicotinamide adenine dinucleotide -> 3 H+ + L-Histidine + 2 Nicotinamide adenine dinucleotide - reduced in the cytosol. Histidinol dehydrogenase (EC 1.1.1.23), encoded by WP_091144483.1.
- L-Histidine -> Ammonium + Urocanate in the cytosol. Histidase r (EC 4.3.1.3), encoded by WP_091156822.1.
- H2O + Urocanate -> 4-Imidazolone-5-propanoate in the cytosol. Urocanase (EC 4.2.1.49), encoded by WP_091156825.1.
- H2O + 4-Imidazolone-5-propanoate -> H+ + N-Formimidoyl-L-glutamate in the cytosol. Imidazolonepropionase (EC 3.5.2.7), encoded by WP_091156829.1.
- H+ + H2O + N-Formimidoyl-L-glutamate -> L-Glutamate + Formamide in the cytosol. Formimidoylglutamase (EC 3.5.3.8), encoded by WP_091150556.1.
- H2O + N-Formyl-L-glutamate -> Formate + L-Glutamate + 2 H+ in the cytosol. N-Formyl-L-glutamate amidohydrolase (EC 3.5.1.68), no gene assigned.
- ATP + Alpha-D-Ribose 5-phosphate <-> AMP + H+ + 5-Phospho-alpha-D-ribose 1-diphosphate in the cytosol. Phosphoribosylpyrophosphate synthetase (EC 2.7.6.1), encoded by WP_091145043.1 or WP_091156502.1.
- ATP + 5-Phospho-alpha-D-ribose 1-diphosphate -> Diphosphate + 1-(5-Phosphoribosyl)-ATP in the cytosol. ATP phosphoribosyltransferase (EC 2.4.2.17), encoded by WP_091144479.1.
- H2O + 1-(5-Phosphoribosyl)-ATP -> H+ + Diphosphate + 1-(5-Phosphoribosyl)-AMP in the cytosol. Phosphoribosyl-ATP pyrophosphatase (EC 3.6.1.31), encoded by WP_091144483.1 or WP_091144499.1.
- H2O + 1-(5-Phosphoribosyl)-AMP -> 1-(5-Phosphoribosyl)-5-[(5-phosphoribosylamino)methylideneamino]imidazole-4-carboxamide in the cytosol. Phosphoribosyl-AMP cyclohydrolase (EC 3.5.4.19), encoded by WP_091144483.1 or WP_091144499.1.
- 1-(5-Phosphoribosyl)-5-[(5-phosphoribosylamino)methylideneamino]imidazole-4-carboxamide <-> 5-[(5-phospho-1-deoxyribulos-1-ylamino)methylideneamino]-1-(5-phosphoribosyl)imidazole-4-carboxamide in the cytosol. 1-(5-phosphoribosyl)-5-[(5-phosphoribosylamino)methylideneamino)imidazole-4-carboxamide isomerase (EC 5.3.1.16), encoded by WP_091144494.1.

Subsystem: Histidine metabolism